A KEGG organism pathway
Organism: Kyrpidia spormannii (Prokaryotes > Bacteria > Bacilli > Kyrpidia)
Derived from the reference map by orthology, which does not show that the pathway is active here.

[Reaction sequence 1]
1) D-Fructose 6-phosphate + D-Glyceraldehyde 3-phosphate <=> D-Erythrose 4-phosphate + D-Xylulose 5-phosphate (R01067, EC 2.2.1.1). Catalysed by transketolase: tkt (CVV65_13245), tkt (CVV65_14375).
2) D-Erythrose 4-phosphate + D-Fructose 6-phosphate <=> Sedoheptulose 7-phosphate + D-Glyceraldehyde 3-phosphate. Sedoheptulose 7-phosphate + D-Glyceraldehyde 3-phosphate <=> D-Erythrose 4-phosphate + D-Fructose 6-phosphate (R08575, EC 2.2.1.2). Catalysed by transaldolase: fsa (CVV65_16180).
3) Sedoheptulose 7-phosphate + D-Glyceraldehyde 3-phosphate <=> D-Ribose 5-phosphate + D-Xylulose 5-phosphate (R01641, EC 2.2.1.1). Catalysed by transketolase: tkt.
4) D-Xylulose 5-phosphate <=> D-Ribulose 5-phosphate. D-Ribulose 5-phosphate <=> D-Xylulose 5-phosphate (R01529, EC 5.1.3.1). Catalysed by ribulose-phosphate 3-epimerase: CVV65_09260.
5) D-Ribulose 5-phosphate <=> D-Ribose 5-phosphate. D-Ribose 5-phosphate <=> D-Ribulose 5-phosphate (R01056, EC 5.3.1.6). Catalysed by ribose 5-phosphate isomerase B: rpiB (CVV65_14385), rpiB (CVV65_16035).

[Reaction sequence 2 (genes listed for only part of it)]
1) beta-D-Glucose 6-phosphate => D-Glucono-1,5-lactone 6-phosphate. Reaction R02736 or R10907. No gene is listed for this step.
2) D-Glucono-1,5-lactone 6-phosphate => 6-Phospho-D-gluconate. Reaction R02035. No gene is listed for this step.
3) 6-Phospho-D-gluconate => D-Ribulose 5-phosphate. Reaction R01528 or R10221. No gene is listed for this step.
4) D-Ribulose 5-phosphate <=> D-Xylulose 5-phosphate. Reaction R01529 (CVV65_09260), as in step 4 of reaction sequence 1.
5) From the product of step 3: D-Ribulose 5-phosphate <=> D-Ribose 5-phosphate. Reaction R01056 (rpiB), as in step 5 of reaction sequence 1.
6) D-Ribose 5-phosphate + D-Xylulose 5-phosphate <=> Sedoheptulose 7-phosphate + D-Glyceraldehyde 3-phosphate. Reaction R01641 (tkt), as in step 3 of reaction sequence 1.
7) Sedoheptulose 7-phosphate + D-Glyceraldehyde 3-phosphate <=> D-Erythrose 4-phosphate + D-Fructose 6-phosphate. Reaction R08575 (fsa), as in step 2 of reaction sequence 1.
8) D-Erythrose 4-phosphate + D-Xylulose 5-phosphate <=> D-Fructose 6-phosphate + D-Glyceraldehyde 3-phosphate. Reaction R01067 (tkt), as in step 1 of reaction sequence 1.
9) D-Fructose 6-phosphate <=> alpha-D-Glucose 6-phosphate. alpha-D-Glucose 6-phosphate <=> D-Fructose 6-phosphate (R13199, EC 5.3.1.9). Catalysed by glucose-6-phosphate isomerase: CVV65_06905.
10) alpha-D-Glucose 6-phosphate <=> beta-D-Glucose 6-phosphate (R02739, EC 5.3.1.9). Catalysed by glucose-6-phosphate isomerase: CVV65_06905.

[Reaction sequence 3 (genes listed for only part of it)]
1) D-Ribulose 5-phosphate + Formaldehyde <=> D-arabino-Hex-3-ulose 6-phosphate. Reaction R05338. No gene is listed for this step.
2) D-arabino-Hex-3-ulose 6-phosphate <=> D-Fructose 6-phosphate. Reaction R05339. No gene is listed for this step.
3) D-Fructose 6-phosphate => D-Fructose 1,6-bisphosphate. ATP + D-Fructose 6-phosphate <=> ADP + D-Fructose 1,6-bisphosphate (R00756, EC 2.7.1.11). Catalysed by 6-phosphofructokinase 1: pfkA (CVV65_12120).
4) D-Fructose 1,6-bisphosphate <=> D-Glyceraldehyde 3-phosphate. D-Fructose 1,6-bisphosphate <=> Glycerone phosphate + D-Glyceraldehyde 3-phosphate (R01068, EC 4.1.2.13). Catalysed by fructose-bisphosphate aldolase, class II: fba (CVV65_14335), fba (CVV65_16185).

[Further reactions]
D-Ribose 5-phosphate <=> 5-Phospho-alpha-D-ribose 1-diphosphate. ATP + D-Ribose 5-phosphate <=> AMP + 5-Phospho-alpha-D-ribose 1-diphosphate (R01049, EC 2.7.6.1). Catalysed by ribose-phosphate pyrophosphokinase: CVV65_00375.
D-Fructose 1,6-bisphosphate => D-Fructose 6-phosphate. D-Fructose 1,6-bisphosphate + H2O <=> D-Fructose 6-phosphate + Orthophosphate (R00762, EC 3.1.3.11). Catalysed by fructose-1,6-bisphosphatase II: glpX (CVV65_14350), glpX (CVV65_16155).
alpha-D-Glucose 6-phosphate <=> beta-D-Fructose 6-phosphate (R02740, EC 5.3.1.9). Catalysed by glucose-6-phosphate isomerase: CVV65_06905.
D-Gluconic acid => 2-Keto-D-gluconic acid. D-Gluconic acid + FAD <=> 2-Keto-D-gluconic acid + FADH2 (R01741, EC 1.1.99.3). Catalysed by gluconate 2-dehydrogenase alpha chain: CVV65_03345; gluconate 2-dehydrogenase gamma chain: CVV65_03340.
alpha-D-Ribose 1-phosphate <=> D-Ribose 5-phosphate (R01057, EC 5.4.2.2, 5.4.2.7). Catalysed by phosphoglucomutase: CVV65_01945; phosphopentomutase: CVV65_09645.
2-Deoxy-D-ribose 1-phosphate <=> 2-Deoxy-D-ribose 5-phosphate (R02749, EC 5.4.2.7). Catalysed by phosphopentomutase: CVV65_09645.

The pathway described above: Pentose phosphate pathway - Kyrpidia spormannii
KEGG pathway kyr00030
Class: Metabolism > Carbohydrate metabolism

[Modules complete in this genome]
PRPP biosynthesis, ribose-5P => PRPP (M00005)
Pentose phosphate pathway, non-oxidative phase, fructose-6P => ribose-5P (M00007)
